Organism: Panicum hallii
Source: MapMan bin assignment (PLAZA 5.0)

Genes assigned to this bin (3):
- Pahal.9G417500
- Pahal.5G458000
- Pahal.5G419700

MapMan bin: Amino acid metabolism > amino acid racemization > PLP-independent amino acid racemase
Identifier: 4.3.2
Parent bin: Amino acid metabolism > amino acid racemization
